# Protein degradation > peptide tagging > Related-to-Ubiquitin (RUB/NEDD8)-anchor modification (neddylation) > RUB ligase E3 activities > RUB ligase E3 protein (RBX1)

Organism: Ostreococcus lucimarinus
Source: MapMan bin assignment (Mercator4 X4, Ensembl Plants 39)

Genes assigned to this bin (1):
- Rbx1 (RING-box protein 1)

Identifier: 19.4.3.6.1
Parent bin: Protein degradation > peptide tagging > Related-to-Ubiquitin (RUB/NEDD8)-anchor modification (neddylation) > RUB ligase E3 activities
